# Predicted complex CPQ-FAM174A-TBC1D23-VSNL1
Organism: Homo sapiens
Complex Portal accession: CPX-23362

Components:
VSNL1 (Visinin-like protein 1, UniProt P62760)
FAM174A (Membrane protein FAM174A, UniProt Q8TBP5)
TBC1D23 (TBC1 domain family member 23, UniProt Q9NUY8)
CPQ (Carboxypeptidase Q, UniProt Q9Y646)

hu.MAP: huMAP3_00058.1
Evidence: machine learning method evidence used in automatic assertion (ECO:0008004)